Organism: Populus trichocarpa
Source: MapMan bin assignment (PLAZA 5.0)

Genes assigned to this bin (1):
- LOC7493894 (uncharacterized LOC7493894)

MapMan bin: Protein biosynthesis > organelle machinery > mitochondrial ribosome > small ribosomal subunit proteome > component mtRPS5
Identifier: 17.7.1.2.4
Parent bin: Protein biosynthesis > organelle machinery > mitochondrial ribosome > small ribosomal subunit proteome
